AGORA2 Lactobacillus iners ATCC 55195: Nucleotide salvage pathway
Organism: Lactobacillus iners ATCC 55195
4 reactions and 7 genes.
Reactions are grouped by the subsystem they have in other AGORA2 strains.

- Adenine + 5-Phospho-alpha-D-ribose 1-diphosphate → AMP + Diphosphate in the cytoplasm. Adenine Phosphoribosyltransferase (EC 2.4.2.7, 2.4.2.8), encoded by HMPREF9223_RS02090 or HMPREF9223_RS04955 or G6Z82_RS02840 [WP_006730035.1].
- Guanine + 5-Phospho-alpha-D-ribose 1-diphosphate → GMP + Diphosphate in the cytoplasm. Guanine Phosphoribosyltransferase (EC 2.4.2.22, 2.4.2.7, 2.4.2.8), encoded by HMPREF9223_RS03165.
- Hypoxanthine + 5-Phospho-alpha-D-ribose 1-diphosphate → IMP + Diphosphate in the cytoplasm. Hypoxanthine Phosphoribosyltransferase (Hypoxanthine) (EC 2.4.2.8), encoded by HMPREF9223_RS03165.
- 5-Phospho-alpha-D-ribose 1-diphosphate + uracil → Diphosphate + UMP in the cytoplasm. uracil phosphoribosyltransferase (EC 2.4.2.9), encoded by HMPREF9223_RS00215 and (HMPREF9223_RS00215 or HMPREF9223_RS03545 or WP_006736585.1).

Genes: HMPREF9223_RS02090, HMPREF9223_RS04955, G6Z82_RS02840, HMPREF9223_RS03165, HMPREF9223_RS00215, HMPREF9223_RS03545, WP_006736585.1